A KEGG organism pathway
Organism: Pectobacterium actinidiae (Prokaryotes > Bacteria > Enterobacteria > Pectobacterium)
Derived from the reference map by orthology, which does not show that the pathway is active here.

## Genes
* M9782_11730: DNA polymerase III subunit theta [K02345; EC 2.7.7.7]
* dnaQ (M9782_18245): DNA polymerase III subunit epsilon [K02342; EC 2.7.7.7]
* dnaE (M9782_07360): DNA polymerase III subunit alpha [K02337; EC 2.7.7.7]
* dnaX (M9782_07960): DNA polymerase III subunit gamma/tau [K02343; EC 2.7.7.7]
* holB (M9782_15070): DNA polymerase III subunit delta' [K02341; EC 2.7.7.7]
* holA (M9782_08490): DNA polymerase III subunit delta [K02340; EC 2.7.7.7]
* M9782_05645: DNA polymerase III subunit psi [K02344; EC 2.7.7.7]
* M9782_04310: DNA polymerase III subunit chi [K02339; EC 2.7.7.7]
* dnaN (M9782_02020): DNA polymerase III subunit beta [K02338; EC 2.7.7.7]
* dnaB (M9782_19815): replicative DNA helicase [K02314; EC 5.6.2.3]
* dnaG (M9782_05330): DNA primase [K02316; EC 2.7.7.101]
* ssb1 (M9782_19925): single-stranded DNA-binding protein SSB1 [K03111]
* rnhA (M9782_18250): ribonuclease HI [K03469; EC 3.1.26.4]
* rnhB (M9782_07355): ribonuclease HII [K03470; EC 3.1.26.4]
* polA (M9782_02375): DNA polymerase I [K02335; EC 2.7.7.7]
* ligB (M9782_02475): NAD-dependent DNA ligase LigB [K01972; EC 6.5.1.2]
* ligA (M9782_19420): NAD-dependent DNA ligase LigA [K01972; EC 6.5.1.2]

The pathway described above: DNA replication - Pectobacterium actinidiae
KEGG pathway pacb03030
Class: Genetic Information Processing > Replication and repair

A complex network of interacting proteins and enzymes is required for DNA replication. Generally, DNA replication follows a multistep enzymatic pathway. At the DNA replication fork, a DNA helicase (DnaB or MCM complex) precedes the DNA synthetic machinery and unwinds the duplex parental DNA in cooperation with the SSB or RPA. On the leading strand, replication occurs continuously in a 5 to 3 direction, whereas on the lagging strand, DNA replication occurs discontinuously by synthesis and joining of short Okazaki fragments. In prokaryotes, the leading strand replication apparatus consists of a DNA polymerase (pol III core), a sliding clamp (beta), and a clamp loader (gamma delta complex). The DNA primase (DnaG) is needed to form RNA primers. Normally, during replication of the lagging-strand DNA template, an RNA primer is removed either by an RNase H or by the 5 to 3 exonuclease activity of DNA pol I, and the DNA ligase joins the Okazaki fragments. In eukaryotes, three DNA polymerases (alpha, delta, and epsilon) have been identified. DNA primase forms a permanent complex with DNA polymerase alpha. PCNA and RFC function as a clamp and a clamp loader. FEN 1 and RNase H1 remove the RNA from the Okazaki fragments and DNA ligase I joins the DNA.
